XMP biosynthesis via de novo pathway in Runella slithyformis DSM 19594

Class: Purine metabolism. Proteins placed by automatic annotation (unreviewed entries).

Sub-pathway: XMP from IMP
Step 1 of 1: IMP dehydrogenase (EC 1.1.1.205). Genes: guaB (Runsl_5586, A0A7U3ZR68)
  IMP + NAD(+) + H2O = XMP + NADH + H(+) [RHEA:11708]
